Organism: Utricularia gibba
Source: MapMan bin assignment (PLAZA 5.0)

Genes assigned to this bin (3):
- unitig_0.g2749
- unitig_22.g6699
- unitig_37.g12500

MapMan bin: Nucleotide metabolism > pyrimidines > phosphotransfers > uridylate kinase
Identifier: 6.2.3.1
Parent bin: Nucleotide metabolism > pyrimidines > phosphotransfers
